Hydrogen sulfide biosynthesis in Falsihalocynthiibacter arcticus

Class: Sulfur metabolism. Proteins placed by automatic annotation (unreviewed entries).

Sub-pathway: sulfite from sulfate
Step 1 of 3: sulfate adenylyltransferase (EC 2.7.7.4); adenylyl-sulfate kinase (EC 2.7.1.25). Genes: cysC (RC74_01100, A0A126UVG9)
  sulfate + ATP + H(+) = adenosine 5'-phosphosulfate + diphosphate [RHEA:18133]
  adenosine 5'-phosphosulfate + ATP = 3'-phosphoadenylyl sulfate + ADP + H(+) [RHEA:24152]
